Nucleotide metabolism > purines > extracellular ATP
Anthoceros agrestis, MapMan bin assignment (PLAZA 5.0)

Identifier: 6.1.6
Parent bin: Nucleotide metabolism > purines
Child terms with annotated genes: Nucleotide metabolism > purines > extracellular ATP > ATP exporter (ANT1) (1); Nucleotide metabolism > purines > extracellular ATP > apyrase (APY) (2); Nucleotide metabolism > purines > extracellular ATP > adenosine proton symporter (ENT3) (1); Nucleotide metabolism > purines > extracellular ATP > nucleoside hydrolase (NSH3) (1); Nucleotide metabolism > purines > extracellular ATP > adenine uptake transporter (AZG) (1)

Nucleotide metabolism > purines > extracellular ATP > ATP exporter (ANT1) (1):
AagrBONN_evm.TU.Sc2ySwM_228.5376

Nucleotide metabolism > purines > extracellular ATP > apyrase (APY) (2):
AagrBONN_evm.TU.Sc2ySwM_117.3379, AagrBONN_evm.TU.Sc2ySwM_228.615

Nucleotide metabolism > purines > extracellular ATP > adenosine proton symporter (ENT3) (1):
AagrBONN_evm.TU.Sc2ySwM_344.2099

Nucleotide metabolism > purines > extracellular ATP > nucleoside hydrolase (NSH3) (1):
- AagrBONN_evm.TU.Sc2ySwM_368.783

Nucleotide metabolism > purines > extracellular ATP > adenine uptake transporter (AZG) (1):
AagrBONN_evm.TU.Sc2ySwM_228.3704
